Ribosome 30S subunit in Simonsiella muelleri ATCC 29453

Genome GCF_002951835.1 (Betaproteobacteria); 21 of 21 orthologous groups present.

- RpsA, Ribosomal protein S1 (COG0539): BWP33_RS02070 (WP_040628571.1, 557 aa)
- RpsB, Ribosomal protein S2 (COG0052): BWP33_RS01620 (WP_002641109.1, 242 aa)
- RpsC, Ribosomal protein S3 (COG0092): BWP33_RS11700 (WP_002642291.1, 233 aa)
- RpsD, Ribosomal protein S4 or related protein (COG0522): BWP33_RS11650 (WP_002642302.1, 206 aa)
- RpsE, Ribosomal protein S5 (COG0098): BWP33_RS11610 (WP_002642309.1, 171 aa)
- RpsF, Ribosomal protein S6 (COG0360): BWP33_RS09705 (WP_002641497.1, 127 aa)
- RpsG, Ribosomal protein S7 (COG0049): BWP33_RS00205 (WP_002642692.1, 157 aa)
- RpsH, Ribosomal protein S8 (COG0096): BWP33_RS11595 (WP_002642312.1, 130 aa)
- RpsI, Ribosomal protein S9 (COG0103): BWP33_RS12080 (WP_002642788.1, 130 aa)
- RpsJ, Ribosomal protein S10 (COG0051): BWP33_RS11540 (WP_002642322.1, 103 aa)
- RpsK, Ribosomal protein S11 (COG0100): BWP33_RS11645 (WP_002216249.1, 131 aa)
- RpsL, Ribosomal protein S12 (COG0048): BWP33_RS00200 (WP_002218431.1, 123 aa)
- RpsM, Ribosomal protein S13 (COG0099): BWP33_RS11640 (WP_002642303.1, 120 aa)
- RpsN, Ribosomal protein S14 (COG0199): BWP33_RS11590 (WP_002642313.1, 101 aa)
- RpsO, Ribosomal protein S15P/S13E (COG0184): BWP33_RS04515 (WP_002641745.1, 89 aa)
- RpsP, Ribosomal protein S16 (COG0228): BWP33_RS04090 (WP_002641829.1, 82 aa)
- RpsQ, Ribosomal protein S17 (COG0186): BWP33_RS11715 (WP_002642288.1, 87 aa)
- RpsR, Ribosomal protein S18 (COG0238): BWP33_RS09715 (WP_002641495.1, 76 aa)
- RpsS, Ribosomal protein S19 (COG0185): BWP33_RS11690 (WP_002642293.1, 92 aa)
- RpsT, Ribosomal protein S20 (COG0268): BWP33_RS05725 (WP_002641941.1, 87 aa)
- RpsU, Ribosomal protein S21 (COG0828): BWP33_RS00955 (WP_002641238.1, 70 aa)
